One subsystem of EMBL GEMs Kineosphaera limosa NBRC 100340, a genome-scale metabolic model of Kineosphaera limosa NBRC 100340: 12 reactions and 18 genes.
The model file names no subsystems; reactions are grouped by the subsystem or pathway that their identifiers have in BiGG, VMH, KEGG or MetaCyc, so a group may be only a fragment of its pathway.

1. Oxoglutarate dehydrogenase (dihydrolipoamide S-succinyltransferase), EC 2.3.1.61
   CoA + S Succinyldihydrolipoamide => Succinyl-CoA + Dihydrolipoamide  (cytosol)
   Genes: WP_040562321.1 or WP_083876222.1

2. Succinyl-CoA synthetase (ADP-forming), EC 6.2.1.5
   ATP + CoA + Succinate <=> ADP + Phosphate + Succinyl-CoA  (cytosol)
   Genes: WP_006593251.1 and WP_006593252.1

3. Fumarase, EC 4.2.1.2
   Fumarate + H2O <=> L-Malate  (cytosol)
   Genes: WP_006592616.1 or WP_006593082.1

4. Malate dehydrogenase, EC 1.1.1.37
   L-Malate + NAD+ <=> H+ + NADH + Oxaloacetate  (cytosol)
   Genes: WP_006591777.1 or WP_006593270.1

5. Citrate synthase, EC 2.3.3.3
   Acetyl-CoA + H2O + Oxaloacetate => Citrate + CoA + H+  (cytosol)
   Genes: WP_006592552.1

6. Aconitase, EC 4.2.1.3
   Citrate <=> Isocitrate  (cytosol)
   Genes: WP_006593642.1 or WP_006594360.1

7. Aconitase (half-reaction B, Isocitrate hydro-lyase), EC 4.2.1.3
   Cis-Aconitate + H2O <=> Isocitrate  (cytosol)
   Genes: WP_006593642.1

8. Isocitrate dehydrogenase (NADP), EC 1.1.1.42
   Isocitrate + NADP+ <=> 2-Oxoglutarate + CO2 + NADPH  (cytosol)
   Genes: WP_006593274.1

9. 2 oxoglutarate decarboxylase, EC 4.1.1.71
   2-Oxoglutarate + H+ => CO2 + Succinic semialdehyde  (cytosol)
   Genes: WP_083876202.1

10. Aconitase (half-reaction A, Citrate hydro-lyase), EC 4.2.1.3
   Citrate <=> Cis-Aconitate + H2O  (cytosol)
   Genes: WP_006593642.1

11. Citrate lyase, EC 4.1.3.6
   Citrate => Acetate + Oxaloacetate  (cytosol)
   Genes: (WP_006592534.1 and WP_006592567.1 and WP_006592569.1) or (WP_006592535.1 and WP_006592567.1 and WP_006592569.1)

12. Succinate dehydrogenase, EC 1.3.5.1
   FADH2 + Fumarate => FAD + Succinate  (cytosol)
   Genes: WP_040562262.1

Subsystem: Citric Acid Cycle